Biotin metabolism - Thermococcus guaymasensis
KEGG pathway tgy00780
Organism: Thermococcus guaymasensis (Prokaryotes > Archaea > Methanobacteriota > Thermococcus)
The steps and any description are KEGG's general ones. This genome's genes are matched to them by orthology.
Class: Metabolism > Metabolism of cofactors and vitamins

Biotin (vitamin H or vitamin B7) is the essential cofactor of biotin-dependent carboxylases, such as pyruvate carboxylase and acetyl-CoA carboxylase. Mammals cannot synthesize biotin, while in bacteria, fungi, and plants it is synthesized from pimelate thioester through different pathways. In E. coli and many organisms, pimelate thioester is derived from malonyl-ACP. The pathway starts with the methylation to malonyl-ACP methyl ester, followed by the fatty acid chain elongation cycle to form pimeloyl-ACP methyl ester, which is then demethylated to form pimeloyl-ACP. Pimeloyl-ACP is converted to biotin through the final four steps in the biotin bicyclic ring assembly, which are conserved among biotin-producing organisms. In B. subtilis, biotin is derived from pimeloyl-ACP formed by oxidative cleavage of long-chain acyl-ACPs. Some bacteria synthesize biotin from pimeloyl-CoA derived from pimelate. Biotin is covalently attached to biotin-dependent carboxylase by biotin protein ligase, also known as holocarboxylase synthase in mammals, to form an active holocarboxylase. After degradation of the biotinylated carboxylase into biocytin, it is further degraded by biotinidase to release free biotin, which is recycled in holocarboxylase synthesis. Biotin is catabolized by beta-oxidation of the valeric acid side chain or oxidation of sulfur in the heterocyclic ring.

Reactions:
3-Ketoglutaryl-[acp] methyl ester => 3-Hydroxyglutaryl-[acp] methyl ester. 3-Ketoglutaryl-[acp] methyl ester + NADPH + H+ <=> 3-Hydroxyglutaryl-[acp] methyl ester + NADP+ (R10116, EC 1.1.1.100). Catalysed by 3-oxoacyl-[acyl-carrier protein] reductase: X802_09225.
3-Ketopimeloyl-[acp] methyl ester => 3-Hydroxypimeloyl-[acp] methyl ester. 3-Ketopimeloyl-[acp] methyl ester + NADPH + H+ <=> 3-Hydroxypimeloyl-[acp] methyl ester + NADP+ (R10120, EC 1.1.1.100). Catalysed by 3-oxoacyl-[acyl-carrier protein] reductase: X802_09225.
Biotin => Biotinyl-5'-AMP. ATP + Biotin <=> Diphosphate + Biotinyl-5'-AMP (R01074, EC 6.3.4.15). Catalysed by BirA family transcriptional regulator, biotin operon repressor / biotin---[acetyl-CoA-carboxylase] ligase: X802_01705.
Biotinyl-5'-AMP => Holo-[carboxylase]. Biotinyl-5'-AMP + Apo-[carboxylase] <=> AMP + Holo-[carboxylase] (R05145, EC 6.3.4.15). Catalysed by BirA family transcriptional regulator, biotin operon repressor / biotin---[acetyl-CoA-carboxylase] ligase: X802_01705.
